# Voltage-depenent L-type calcium channel

Organism: Drosophila melanogaster

## Transport
Calcium: Extracellular Space => Cardiomyocyte, Cytosol; transporter in Cardiomyocyte, Cell Membrane

## Subunits
Voltage-dependent calcium channel type D subunit alpha-1 (Ca-alpha1D, UniProt Q9V3P7). Voltage-sensitive calcium channels (VSCC) mediate the entry of calcium ions into excitable cells and are also involved in a variety of calcium-dependent processes, including muscle contraction, hormone or neurotransmitter release, gene expression, cell motility, cell division and cell death. Encodes a dihydropyridine- and diltiazem-sensitive current in larval body wall muscle. Vital for embryonic development.
SD07723p (stj, UniProt Q7K0H4)
Ca2+-channel-protein-beta-subunit, isoform N (Ca-beta, UniProt M9PFL4)